Sucrose metabolism in Leuconostoc litchii

Class: Glycan biosynthesis. Proteins placed by automatic annotation (unreviewed entries).

Other members. Genes: ESZ47_05635 (A0A6P2CQE6)
